Organism: Cronobacter turicensis z3032. Proteins placed by automatic annotation (unreviewed entries).

Member: 2-dehydro-3-deoxy-phosphogluconate aldolase (EC 4.1.2.14); (4S)-4-hydroxy-2-oxoglutarate aldolase (EC 4.1.3.42). Genes: eda (Ctu_25320, C9XUJ6)
  2-dehydro-3-deoxy-6-phospho-D-gluconate = D-glyceraldehyde 3-phosphate + pyruvate [RHEA:17089]
  (4S)-4-hydroxy-2-oxoglutarate = glyoxylate + pyruvate [RHEA:35639]

Pathway: glyoxylate and dicarboxylate metabolism (carbohydrate metabolism) in Cronobacter turicensis z3032.
